Biotin biosynthesis in Tumebacillus permanentifrigoris

Class: Cofactor biosynthesis. Proteins placed by automatic annotation (unreviewed entries).

Sub-pathway: 7,8-diaminononanoate from 8-amino-7-oxononanoate (SAM route)
Step 1 of 1: adenosylmethionine--8-amino-7-oxononanoate transaminase (EC 2.6.1.62). Genes: bioA (C7459_10670, A0A316DAS3)
  (8S)-8-amino-7-oxononanoate + S-adenosyl-L-methionine = S-adenosyl-4-methylsulfanyl-2-oxobutanoate + (7R,8S)-7,8-diammoniononanoate [RHEA:16861]

Sub-pathway: biotin from 7,8-diaminononanoate
Step 1 of 2: dethiobiotin synthase (EC 6.3.3.3). Genes: bioD (C7459_10672, A0A316DAF2)
  (7R,8S)-7,8-diammoniononanoate + CO2 + ATP = (4R,5S)-dethiobiotin + ADP + phosphate + 3 H(+) [RHEA:15805]
  (7R,8S)-8-amino-7-(carboxyamino)nonanoate + ATP = (4R,5S)-dethiobiotin + ADP + phosphate + H(+) [RHEA:63684]
Step 2 of 2: biotin synthase (EC 2.8.1.6). Genes: bioB (C7459_10673, A0A316DC35)
  (4R,5S)-dethiobiotin + (sulfur carrier)-SH + 2 reduced [2Fe-2S]-[ferredoxin] + 2 S-adenosyl-L-methionine = (sulfur carrier)-H + biotin + 2 5'-deoxyadenosine + 2 L-methionine + 2 oxidized [2Fe-2S]-[ferredoxin] [RHEA:22060]
